Organism: Pseudomonas linyingensis. Proteins placed by automatic annotation (unreviewed entries).

Member: cytochrome-c oxidase (EC 7.1.1.9). Genes: SAMN05216201_106172 (A0A1H6XRX8), SAMN05216201_11696 (A0A1H7BBM6), SAMN05216201_11932 (A0A1H7BU03)
  4 Fe(II)-[cytochrome c] + O2 + 8 H(+)(in) = 4 Fe(III)-[cytochrome c] + 2 H2O + 4 H(+)(out) [RHEA:11436]
Other members. Genes: SAMN05216201_106169 (A0A1H6XDQ5), SAMN05216201_1372 (A0A1H7CUD9), SAMN05216201_1373 (A0A1H7D3U5)

Pathway: oxidative phosphorylation (energy metabolism) in Pseudomonas linyingensis.
